MapMan bin: Cell wall > cell wall proteins > hydroxyproline-rich glycoproteins > arabinogalactan proteins (AGPs) > glycoproteins > classical arabinogalactan protein
Species: Arabidopsis thaliana
Database: MapMan bin assignment (Mercator4 X4, Ensembl Plants 39)
Identifier: 21.4.1.1.2.1
Parent bin: Cell wall > cell wall proteins > hydroxyproline-rich glycoproteins > arabinogalactan proteins (AGPs) > glycoproteins

Genes assigned to this bin (11):
AGP1 AGP10 AGP2 AGP25 AGP26 AGP4 AGP5 AGP7 AT2G28440 AT3G45230 AT5G60630
